Organism: Chitinophaga lutea. Proteins placed by automatic annotation (unreviewed entries).

Sub-pathway: UDP-alpha-D-glucuronate from UDP-alpha-D-glucose
Step 1 of 1: UDP-glucose 6-dehydrogenase (EC 1.1.1.22). Genes: EGT74_22730 (A0A3N4PNP8)
  UDP-alpha-D-glucose + 2 NAD(+) + H2O = UDP-alpha-D-glucuronate + 2 NADH + 3 H(+) [RHEA:23596]

Pathway: UDP-alpha-D-glucuronate biosynthesis (nucleotide-sugar biosynthesis) in Chitinophaga lutea.
